Isopentenyl diphosphate biosynthesis via DXP pathway in Citrobacter telavivensis

Class: Isoprenoid biosynthesis. Proteins placed by automatic annotation (unreviewed entries).

Sub-pathway: isopentenyl diphosphate from 1-deoxy-D-xylulose 5-phosphate
Step 1 of 6: 1-deoxy-D-xylulose-5-phosphate reductoisomerase (EC 1.1.1.267). Genes: ispC (GBB84_08405, A0A6L5E601)
  2-C-methyl-D-erythritol 4-phosphate + NADP(+) = 1-deoxy-D-xylulose 5-phosphate + NADPH + H(+) [RHEA:13717]
Step 2 of 6: 2-C-methyl-D-erythritol 4-phosphate cytidylyltransferase (EC 2.7.7.60). Genes: ispD (GBB84_03230, A0A6L5E349)
  2-C-methyl-D-erythritol 4-phosphate + CTP + H(+) = 4-CDP-2-C-methyl-D-erythritol + diphosphate [RHEA:13429]
Step 3 of 6: 4-(cytidine 5'-diphospho)-2-C-methyl-D-erythritol kinase (EC 2.7.1.148). Genes: ispE (GBB84_05365, A0A6L5E5Q2)
  4-CDP-2-C-methyl-D-erythritol + ATP = 4-CDP-2-C-methyl-D-erythritol 2-phosphate + ADP + H(+) [RHEA:18437]
Step 4 of 6: 2-C-methyl-D-erythritol 2,4-cyclodiphosphate synthase (EC 4.6.1.12). Genes: ispF (GBB84_03225, A0A6L5E5Q9)
  4-CDP-2-C-methyl-D-erythritol 2-phosphate = 2-C-methyl-D-erythritol 2,4-cyclic diphosphate + CMP [RHEA:23864]
Step 5 of 6: (E)-4-hydroxy-3-methylbut-2-enyl-diphosphate synthase (flavodoxin) (EC 1.17.7.3). Genes: ispG (GBB84_16845, A0A6L5EBT8)
  (2E)-4-hydroxy-3-methylbut-2-enyl diphosphate + oxidized [flavodoxin] + H2O + 2 H(+) = 2-C-methyl-D-erythritol 2,4-cyclic diphosphate + reduced [flavodoxin] [RHEA:43604]
Step 6 of 6: 4-hydroxy-3-methylbut-2-enyl diphosphate reductase (EC 1.17.7.4). Genes: ispH (GBB84_09180, A0A6L5E7M3)
  isopentenyl diphosphate + 2 oxidized [2Fe-2S]-[ferredoxin] + H2O = (2E)-4-hydroxy-3-methylbut-2-enyl diphosphate + 2 reduced [2Fe-2S]-[ferredoxin] + 2 H(+) [RHEA:24488]
  dimethylallyl diphosphate + 2 oxidized [2Fe-2S]-[ferredoxin] + H2O = (2E)-4-hydroxy-3-methylbut-2-enyl diphosphate + 2 reduced [2Fe-2S]-[ferredoxin] + 2 H(+) [RHEA:24825]
